Thermogenesis - Chlorocebus sabaeus (green monkey)
KEGG pathway csab04714
Organism: Chlorocebus sabaeus (green monkey) (Eukaryotes > Animals > Mammals > Primates)
Derived from the reference map by orthology, which does not show that the pathway is active here.
Class: Organismal Systems > Environmental adaptation

Interactions and regulation (reference wiring, genes placed by orthology):
Key: -> activation, -| inhibition, => induced expression, =| repressed expression, --- binding, -+- dissociation, ..> indirect effect, -/- lost interaction, ... state change.
Triiodothyronine -| PRKAA1 group (PRKAA1, PRKAA2, PRKAB1, PRKAB2, PRKAG3, PRKAG2, PRKAG1) (indirect effect)
PRKAA1 group -| L-Noradrenaline (indirect effect)
L-Noradrenaline -> ADRB3
ADRB3 -> GNAS/103243499 [GNAS]
GNAS/103243499 [GNAS] -> ADCY1 group (ADCY1, ADCY2, ADCY3, ADCY4, ADCY5, ADCY6, ADCY7, ADCY8, ADCY9, ADCY10, 103221530 [ADCY10])
ADCY1 group -> 3',5'-Cyclic AMP
3',5'-Cyclic AMP -> PRKACG/PRKACB/PRKACA
PRKACG/PRKACB/PRKACA -> PLIN1; LIPE; CREB1 group (CREB1, CREB3, CREB3L4, CREB3L2, CREB3L3, CREB3L1, CREB5); KDM3A/KDM3B; MAP3K5 (phosphorylation)
MAP3K5 -> MAP2K3 (phosphorylation)
MAP2K3 -> MAPK13 group (MAPK13, MAPK14, MAPK11, MAPK12) (phosphorylation)
MAPK13 group -> PPARGC1A; ATF2 (phosphorylation)
PPARGC1A => UCP1
ATF2 => PPARGC1A; FGF21; ZNF516; UCP1
ZNF516 --- KDM1A
KDM3A/KDM3B --- SMARCA2 group (SMARCA2, SMARCA4, SMARCB1, SMARCC1, SMARCC2, SMARCD3, SMARCD1, SMARCD2, SMARCE1, ACTG1, ACTB, ACTL6A, ACTL6B, ARID1A, ARID1B, DPF3, DPF1, 103215020 [ACTB_G1], 103217237 [ACTB_G1], 103219323 [ACTB_G1], 103230823 [ACTB_G1], 103240948 [ACTB_G1]); PPARG
KDM3A/KDM3B => UCP1
SMARCA2 group --- PPARG
CREB1 group => ZNF516; UCP1
PLIN1 ..> LIPE
Anandamide -> CNR1
CNR1 -| ADCY1 group
2-Arachidonoylglycerol -> CNR1
PRDM16 --- ZNF516; KDM1A
Nicotine -| PRKAA1 group (indirect effect)
Estradiol-17beta -| PRKAA1 group (indirect effect)
GCG -| PRKAA1 group (indirect effect)
BMP8B/103225049 [BMP8] -| PRKAA1 group (indirect effect)
Fatty acid -> UCP1
FGF21 -> FGFR1
FGFR1 -> FRS2
FRS2 -> GRB2
GRB2 -> SOS1/SOS2
SOS1/SOS2 -> HRAS/KRAS/NRAS
HRAS/KRAS/NRAS -> RPS6KA1 group (RPS6KA1, RPS6KA3, RPS6KA6, RPS6KA2) (indirect effect)
RPS6KA1 group -| TSC1/TSC2 (phosphorylation)
TSC1/TSC2 -| RHEB
RHEB -> RPTOR; MTOR; MLST8
MTOR --- MLST8
MTOR -> RPS6KB2/RPS6KB1 (phosphorylation)
RPS6KB2/RPS6KB1 -> RPS6 (phosphorylation)
RPS6 => UCP1; FGF21
RPTOR --- MTOR
KLB --- FGFR1
NPR1 -> 3',5'-Cyclic GMP
3',5'-Cyclic GMP -> PRKG1/PRKG2
PRKG1/PRKG2 -> PLIN1; LIPE; MAPK13 group (phosphorylation)
AKT1S1 -| RPTOR; MTOR

Genes:
SDHA (103215231): succinate dehydrogenase complex flavoprotein subunit [K00234; EC 1.3.5.1]
103215235: succinate dehydrogenase [ubiquinone] flavoprotein subunit [K00234; EC 1.3.5.1]
SDHB (103225507): succinate dehydrogenase complex iron sulfur subunit [K00235; EC 1.3.5.1]
103216985: succinate dehydrogenase cytochrome b560 subunit [K00236]
SDHC (103223678): succinate dehydrogenase complex subunit [K00236]
103225005: succinate dehydrogenase cytochrome b560 subunit [K00236]
103240581: succinate dehydrogenase [ubiquinone] cytochrome b small subunit [K00237]
SDHD (103248461): succinate dehydrogenase complex subunit [K00237]
UQCRFS1 (103234417): cytochrome b-c1 complex subunit Rieske [K00411; EC 7.1.1.8]
CYTB (4097500): cytochrome b [K00412]
CYC1 (103237609): cytochrome c1 [K00413]
UQCRC1 (103227597): ubiquinol-cytochrome c reductase core protein I [K00414]
UQCRC2 (103229564): ubiquinol-cytochrome c reductase core protein II [K00415]
103218927: cytochrome b-c1 complex subunit 6 [K00416]
UQCRH (103224893): ubiquinol-cytochrome c reductase hinge protein [K00416]
UQCRB (103237165): cytochrome b-c1 complex subunit 7 [K00417]
UQCRQ (103244527): ubiquinol-cytochrome c reductase complex III subunit VII [K00418]
UQCR10 (103223148): ubiquinol-cytochrome c reductase, complex III subunit X [K00419]
UQCR11 (103233614): cytochrome b-c1 complex subunit 10 [K00420]
MGLL (103228101): monoglyceride lipase [K01054; EC 3.1.1.23]
ACSL5 (103216528): acyl-CoA synthetase long-chain family member 5 [K01897; EC 6.2.1.3]
ACSL3 (103217943): acyl-CoA synthetase long-chain family member 3 [K01897; EC 6.2.1.3]
ACSL4 (103232963): acyl-CoA synthetase long-chain family member 4 [K01897; EC 6.2.1.3]
ACSL1 (103236617): acyl-CoA synthetase long-chain family member 1 [K01897; EC 6.2.1.3]
ACSL6 (103244500): acyl-CoA synthetase long-chain family member 6 [K01897; EC 6.2.1.3]
103246651: long-chain-fatty-acid--CoA ligase 4-like [K01897; EC 6.2.1.3]
ATP8 (4097492): ATP synthase F0 subunit 8 [K02125]
ATP6 (4097493): ATP synthase F0 subunit 6 [K02126]
ATP5PB (103224226): ATP synthase, H+ transporting, mitochondrial Fo complex subunit B1 [K02127]
103214808: ATP synthase F(0) complex subunit C1 [K02128]
ATP5MC3 (103217364): ATP synthase, H+ transporting, mitochondrial Fo complex subunit C3 (subunit 9) [K02128]
103233760: ATP synthase F(0) complex subunit C1 [K02128]
ATP5MC2 (103238407): ATP synthase, H+ transporting, mitochondrial Fo complex subunit C2 (subunit 9) [K02128]
ATP5MC1 (103243629): ATP synthase, H+ transporting, mitochondrial Fo complex subunit C1 (subunit 9) [K02128]
ATP5ME (103246518): ATP synthase, H+ transporting, mitochondrial Fo complex subunit E [K02129]
103224307: ATP synthase subunit f [K02130]
103245449: ATP synthase subunit f [K02130]
ATP5MF (103246781): ATP synthase, H+ transporting, mitochondrial Fo complex subunit F2 [K02130]
ATP5PF (103217773): ATP synthase, H+ transporting, mitochondrial Fo complex subunit F6 [K02131]
ATP5F1A (103222477): ATP synthase, H+ transporting, mitochondrial F1 complex, alpha subunit 1, cardiac muscle [K02132]
ATP5F1B (103238538): ATP synthase, H+ transporting, mitochondrial F1 complex, beta polypeptide [K02133; EC 7.1.2.2]
ATP5F1D (103233597): ATP synthase, H+ transporting, mitochondrial F1 complex, delta subunit [K02134]
ATP5F1E (103243426): ATP synthase, H+ transporting, mitochondrial F1 complex, epsilon subunit [K02135]
ATP5F1C (103237855): ATP synthase, H+ transporting, mitochondrial F1 complex, gamma polypeptide 1 [K02136]
ATP5PO (103216644): ATP synthase, H+ transporting, mitochondrial F1 complex, O subunit [K02137]
103236222: ATP synthase subunit d [K02138]
ATP5PD (103243059): ATP synthase, H+ transporting, mitochondrial Fo complex subunit [K02138]
103222442: ATP synthase subunit g [K02140]
ATP5MG (103248591): ATP synthase, H+ transporting, mitochondrial Fo complex subunit G [K02140]
COX1 (4097490): cytochrome c oxidase subunit I [K02256; EC 7.1.1.9]
COX10 (103242416): COX10, heme A:farnesyltransferase cytochrome c oxidase assembly factor [K02257; EC 2.5.1.141]
COX11 (103242898): COX11, cytochrome c oxidase copper chaperone [K02258]
COX15 (103216376): COX15, cytochrome c oxidase assembly homolog [K02259; EC 1.17.99.9]
COX17 (103228222): COX17, cytochrome c oxidase copper chaperone [K02260]
COX2 (4097491): cytochrome c oxidase subunit II [K02261]
COX3 (4097494): cytochrome c oxidase subunit III [K02262]
COX4I1 (103233412): cytochrome c oxidase subunit 4 isoform 1 [K02263]
COX4I2 (103248003): cytochrome c oxidase subunit 4I2 [K02263]
COX5A (103245320): cytochrome c oxidase subunit 5A, mitochondrial [K02264]
COX5B (103241089): cytochrome c oxidase subunit 5B [K02265]
COX6A2 (103231423): cytochrome c oxidase subunit 6A2 [K02266]
COX6A1 (103239250): cytochrome c oxidase subunit 6A1 [K02266]
COX6B2 (103235309): cytochrome c oxidase subunit 6B2 [K02267]
103242353: uncharacterized protein LOC103242353 [K02267]
COX6C (103237200): cytochrome c oxidase subunit 6C [K02268]
COX7A2L (103220405): cytochrome c oxidase subunit 7A2 like [K02270]
COX7A2 (103243885): cytochrome c oxidase subunit 7A2, mitochondrial [K02270]
COX7B (103232235): cytochrome c oxidase subunit 7B, mitochondrial [K02271]
COX7B2 (103246147): cytochrome c oxidase subunit 7B2, mitochondrial [K02271]
103231597: cytochrome c oxidase subunit 7C [K02272]
COX8C (103229590): cytochrome c oxidase subunit 8C [K02273]
HRAS (103246363): HRas proto-oncogene, GTPase [K02833]
RPS6 (103219399): ribosomal protein S6 [K02991]
SOS1 (103220440): SOS Ras/Rac guanine nucleotide exchange factor 1 [K03099]
SOS2 (103228953): SOS Ras/Rho guanine nucleotide exchange factor 2 [K03099]
ND1 (4097488): NADH dehydrogenase subunit 1 [K03878; EC 7.1.1.2]
ND2 (4097489): NADH dehydrogenase subunit 2 [K03879; EC 7.1.1.2]
ND3 (4097495): NADH dehydrogenase subunit 3 [K03880; EC 7.1.1.2]
ND4 (4097497): NADH dehydrogenase subunit 4 [K03881; EC 7.1.1.2]
ND4L (4097496): NADH dehydrogenase subunit 4L [K03882; EC 7.1.1.2]
ND5 (4097498): NADH dehydrogenase subunit 5 [K03883; EC 7.1.1.2]
ND6 (4097499): NADH dehydrogenase subunit 6 [K03884; EC 7.1.1.2]
NDUFS1 (103217702): NADH:ubiquinone oxidoreductase core subunit S1 [K03934; EC 7.1.1.2]
NDUFS2 (103223688): NADH:ubiquinone oxidoreductase core subunit S2 [K03935; EC 7.1.1.2]
NDUFS3 (103236018): NADH:ubiquinone oxidoreductase core subunit S3 [K03936; EC 7.1.1.2]
NDUFS4 (103221350): NADH:ubiquinone oxidoreductase subunit S4 [K03937]
103228810: NADH dehydrogenase [ubiquinone] iron-sulfur protein 5 [K03938]
103236524: NADH dehydrogenase [ubiquinone] iron-sulfur protein 5-like [K03938]
NDUFS6 (103214941): NADH:ubiquinone oxidoreductase subunit S6 [K03939]
NDUFS7 (103233605): NADH:ubiquinone oxidoreductase core subunit S7 [K03940; EC 7.1.1.2]
NDUFS8 (103215835): NADH:ubiquinone oxidoreductase core subunit S8 [K03941; EC 7.1.1.2]
NDUFV1 (103216555): NADH:ubiquinone oxidoreductase core subunit V1 [K03942; EC 7.1.1.2]
NDUFV2 (103222752): NADH:ubiquinone oxidoreductase core subunit V2 [K03943; EC 7.1.1.2]
NDUFV3 (103219478): NADH:ubiquinone oxidoreductase subunit V3 [K03944]
NDUFA1 (103247345): NADH:ubiquinone oxidoreductase subunit A1 [K03945]
NDUFA2 (103244665): NADH:ubiquinone oxidoreductase subunit A2 [K03946]
NDUFA3 (103235239): NADH:ubiquinone oxidoreductase subunit A3 [K03947]
103244309: NADH dehydrogenase [ubiquinone] 1 alpha subcomplex subunit 3 [K03947]
COXFA4 (103226480): NDUFA4, mitochondrial complex associated [K03948]
COXFA4L2 (103238561): NDUFA4, mitochondrial complex associated like 2 [K03948]
103244129: NADH dehydrogenase [ubiquinone] 1 alpha subcomplex subunit 4 [K03948]
103219870: uncharacterized LOC103219870 [K03949]
NDUFA5 (103226813): NADH:ubiquinone oxidoreductase subunit A5 [K03949]
NDUFA6 (103223414): NADH:ubiquinone oxidoreductase subunit A6 [K03950]
103225256: NADH dehydrogenase [ubiquinone] 1 alpha subcomplex subunit 6-like [K03950]
NDUFA7 (103233836): NADH:ubiquinone oxidoreductase subunit A7 [K03951]
NDUFA8 (103218895): NADH:ubiquinone oxidoreductase subunit A8 [K03952]
NDUFA9 (103218424): NADH:ubiquinone oxidoreductase subunit A9 [K03953]
NDUFA10 (103218204): NADH:ubiquinone oxidoreductase subunit A10 [K03954]
NDUFAB1 (103229745): NADH:ubiquinone oxidoreductase subunit AB1 [K03955]
NDUFA11 (103233757): NADH:ubiquinone oxidoreductase subunit A11 [K03956]
NDUFB1 (103229567): NADH:ubiquinone oxidoreductase subunit B1 [K03957]
NDUFB2 (103227023): NADH:ubiquinone oxidoreductase subunit B2 [K03958]
NDUFB3 (103217629): NADH:ubiquinone oxidoreductase subunit B3 [K03959]
103228104: NADH dehydrogenase [ubiquinone] 1 beta subcomplex subunit 4-like [K03960]
NDUFB4 (103228205): NADH:ubiquinone oxidoreductase subunit B4 [K03960]
NDUFB5 (103221202): NADH:ubiquinone oxidoreductase subunit B5 [K03961]
NDUFB6 (103219306): NADH:ubiquinone oxidoreductase subunit B6 [K03962]
NDUFB7 (103234046): NADH:ubiquinone oxidoreductase subunit B7 [K03963]
NDUFB8 (103216390): NADH:ubiquinone oxidoreductase subunit B8 [K03964]
NDUFB9 (103237406): NADH:ubiquinone oxidoreductase subunit B9 [K03965]
NDUFB10 (103226429): NADH:ubiquinone oxidoreductase subunit B10 [K03966]
NDUFC1 (103236278): NADH:ubiquinone oxidoreductase subunit C1 [K03967]
NDUFC2 (103248104): NADH:ubiquinone oxidoreductase subunit C2 [K03968]
ADRB3 (103215635): adrenoceptor beta 3 [K04143]
CNR1 (103240075): cannabinoid receptor 1 [K04277]
PRKACG (103219549): protein kinase cAMP-activated catalytic subunit gamma [K04345; EC 2.7.11.11]
PRKACB (103224540): protein kinase cAMP-activated catalytic subunit beta [K04345; EC 2.7.11.11]
PRKACA (103234377): cAMP-dependent protein kinase catalytic subunit alpha-like [K04345; EC 2.7.11.11]
FGFR1 (103215648): fibroblast growth factor receptor 1 [K04362; EC 2.7.10.1]
GRB2 (103243048): growth factor receptor bound protein 2 [K04364]
RPS6KA1 (103225318): ribosomal protein S6 kinase A1 [K04373; EC 2.7.11.1]
RPS6KA3 (103231690): ribosomal protein S6 kinase A3 [K04373; EC 2.7.11.1]
RPS6KA6 (103232278): ribosomal protein S6 kinase A6 [K04373; EC 2.7.11.1]
RPS6KA2 (103240913): ribosomal protein S6 kinase A2 [K04373; EC 2.7.11.1]
MAP3K5 (103240310): mitogen-activated protein kinase kinase kinase 5 [K04426; EC 2.7.11.25]
MAP2K3 (103242535): mitogen-activated protein kinase kinase 3 [K04432; EC 2.7.12.2]
MAPK13 (103221595): mitogen-activated protein kinase 13 [K04441; EC 2.7.11.24]
MAPK14 (103221596): mitogen-activated protein kinase 14 [K04441; EC 2.7.11.24]
MAPK11 (103223551): mitogen-activated protein kinase 11 [K04441; EC 2.7.11.24]
MAPK12 (103223553): mitogen-activated protein kinase 12 [K04441; EC 2.7.11.24]
ATF2 (103217363): activating transcription factor 2 [K04450]
103243499: neuroendocrine secretory protein 55 [K04632]
GNAS (103243509): GNAS complex locus [K04632]
RPS6KB2 (103218141): ribosomal protein S6 kinase B2 [K04688; EC 2.7.11.1]
RPS6KB1 (103242820): ribosomal protein S6 kinase B1 [K04688; EC 2.7.11.1]
GCG (103217184): glucagon [K05259]
103215020: actin, cytoplasmic 2-like [K05692]
103217237: actin, cytoplasmic 2-like [K05692]
103219323: actin, cytoplasmic 1 [K05692]
103230823: actin-like [K05692]
103240948: actin, cytoplasmic 2-like [K05692]
ACTG1 (103243719): actin gamma 1 [K05692]
ACTB (103246953): actin beta [K05692]
CREB1 (103217717): cAMP responsive element binding protein 1 [K05870]
LIPE (103234777): lipase E, hormone sensitive type [K07188; EC 3.1.1.79]
PRKAA1 (103215177): protein kinase AMP-activated catalytic subunit alpha 1 [K07198; EC 2.7.11.31]
PRKAA2 (103224740): protein kinase AMP-activated catalytic subunit alpha 2 [K07198; EC 2.7.11.31]
PRKAB1 (103239238): protein kinase AMP-activated non-catalytic subunit beta 1 [K07199]
PRKAB2 (103247234): protein kinase AMP-activated non-catalytic subunit beta 2 [K07199]
PRKAG3 (103217881): protein kinase AMP-activated non-catalytic subunit gamma 3 [K07200]
PRKAG2 (103227261): protein kinase AMP-activated non-catalytic subunit gamma 2 [K07200]
PRKAG1 (103238254): protein kinase AMP-activated non-catalytic subunit gamma 1 [K07200]
PPARGC1A (103246278): PPARG coactivator 1 alpha [K07202]
MTOR (103225615): mechanistic target of rapamycin [K07203; EC 2.7.11.1]
RPTOR (103243701): regulatory associated protein of MTOR complex 1 [K07204]
TSC1 (103239711): tuberous sclerosis 1 [K07206]
TSC2 (103226584): tuberous sclerosis 2 [K07207]
RHEB (103227259): Ras homolog enriched in brain [K07208]
PRKG1 (103216192): protein kinase, cGMP-dependent, type I [K07376; EC 2.7.11.12]
KRAS (103218763): KRAS proto-oncogene, GTPase [K07827]
NRAS (103224167): neuroblastoma RAS viral oncogene homolog [K07828]
ADCY1 (103226115): adenylate cyclase 1 [K08041; EC 4.6.1.1]
ADCY2 (103214981): adenylate cyclase 2 [K08042; EC 4.6.1.1]
ADCY3 (103220665): adenylate cyclase 3 [K08043; EC 4.6.1.1]
ADCY4 (103228726): adenylate cyclase 4 [K08044; EC 4.6.1.1]
ADCY5 (103228169): adenylate cyclase 5 [K08045; EC 4.6.1.1]
ADCY6 (103238242): adenylate cyclase 6 [K08046; EC 4.6.1.1]
ADCY7 (103232667): adenylate cyclase 7 [K08047; EC 4.6.1.1]
ADCY8 (103237447): adenylate cyclase 8 [K08048; EC 4.6.1.1]
ADCY9 (103227576): adenylate cyclase 9 [K08049; EC 4.6.1.1]
MLST8 (103226678): MTOR associated protein, LST8 homolog [K08266]
PPARG (103228027): peroxisome proliferator activated receptor gamma [K08530]
CPT1A (103248480): carnitine palmitoyltransferase 1A [K08765; EC 2.3.1.21]
CPT2 (103224794): carnitine palmitoyltransferase 2 [K08766; EC 2.3.1.21]
PLIN1 (103231158): perilipin 1 [K08768]
UCP1 (103236297): uncoupling protein 1 [K08769]
NDUFAF3 (103227612): NADH dehydrogenase [ubiquinone] 1 alpha subcomplex assembly factor 3 [K09008]
CREB5 (103226299): cAMP responsive element binding protein 5 [K09047]
CREB3 (103219209): cAMP responsive element binding protein 3 [K09048]
CREB3L4 (103223942): cAMP responsive element binding protein 3 like 4 [K09048]
CREB3L2 (103226974): cAMP responsive element binding protein 3 like 2 [K09048]
CREB3L3 (103233716): cAMP responsive element binding protein 3 like 3 [K09048]
CREB3L1 (103236571): cAMP responsive element binding protein 3 like 1 [K09048]
103221530: adenylate cyclase type 10-like [K11265; EC 4.6.1.1]
ADCY10 (103230649): adenylate cyclase 10, soluble [K11265; EC 4.6.1.1]
ACTL6A (103221206): actin like 6A [K11340]
NDUFB11 (103231882): NADH:ubiquinone oxidoreductase subunit B11 [K11351]
NDUFA12 (103238888): NADH:ubiquinone oxidoreductase subunit A12 [K11352]
NDUFA13 (103234228): NADH:ubiquinone oxidoreductase subunit A13 [K11353]
SIRT6 (103233715): sirtuin 6 [K11416; EC 2.3.1.286]
KDM1A (103225404): lysine demethylase 1A [K11450; EC 1.14.99.66]
SMARCA2 (103219526): SWI\/SNF related, matrix associated, actin dependent regulator of chromatin, subfamily a, member 2 [K11647; EC 5.6.2.-]
SMARCA4 (103233917): SWI\/SNF related, matrix associated, actin dependent regulator of chromatin, subfamily a, member 4 [K11647; EC 5.6.2.-]
SMARCB1 (103223028): SWI/SNF related, matrix associated, actin dependent regulator of chromatin, subfamily b, member 1 [K11648]
SMARCC1 (103228633): SWI\/SNF related, matrix associated, actin dependent regulator of chromatin subfamily c member 1 [K11649]
SMARCC2 (103238511): SWI\/SNF related, matrix associated, actin dependent regulator of chromatin subfamily c member 2 [K11649]
SMARCD3 (103227253): SWI\/SNF related, matrix associated, actin dependent regulator of chromatin, subfamily d, member 3 [K11650]
SMARCD1 (103238294): SWI\/SNF related, matrix associated, actin dependent regulator of chromatin, subfamily d, member 1 [K11650]
SMARCD2 (103243217): SWI\/SNF related, matrix associated, actin dependent regulator of chromatin, subfamily d, member 2 [K11650]
SMARCE1 (103243508): SWI\/SNF related, matrix associated, actin dependent regulator of chromatin, subfamily e, member 1 [K11651]
ACTL6B (103246726): actin like 6B [K11652]
ARID1A (103225315): AT-rich interaction domain 1A [K11653]
ARID1B (103240777): AT-rich interaction domain 1B [K11653]
NPR1 (103223952): natriuretic peptide receptor 1 [K12323; EC 4.6.1.2]
NPPA (103225596): natriuretic peptide [K12334]
NPPB (103225595): natriuretic peptide [K12335]
FRS2 (103238699): fibroblast growth factor receptor substrate 2 [K12461]
SLC25A20 (103227604): solute carrier family 25 member 20 [K15109]
SLC25A29 (103229691): solute carrier family 25 member 29 [K15109]
KDM3A (103219924): lysine demethylase 3A [K15601; EC 1.14.11.65]
KDM3B (103244610): lysine demethylase 3B [K15601; EC 1.14.11.65]
AKT1S1 (103235060): AKT1 substrate 1 [K16184]
103225049: bone morphogenetic protein 8B-like [K16622]
BMP8B (103225060): bone morphogenetic protein 8B [K16622]
PNPLA2 (103233992): patatin like phospholipase domain containing 2 [K16816; EC 3.1.1.3]
COX18 (103235773): mitochondrial inner membrane protein COX18 [K17797]
NDUFAF1 (103245793): NADH dehydrogenase [ubiquinone] 1 alpha subcomplex assembly factor 1 [K18159]
NDUFAF2 (103221988): NADH dehydrogenase [ubiquinone] 1 alpha subcomplex assembly factor 2 [K18160]
NDUFAF4 (103240706): NADH dehydrogenase [ubiquinone] 1 alpha subcomplex assembly factor 4 [K18161]
NDUFAF5 (103214452): NADH dehydrogenase [ubiquinone] 1 alpha subcomplex assembly factor 5 [K18162; EC 2.1.1.-]
NDUFAF6 (103237154): NADH dehydrogenase [ubiquinone] 1 alpha subcomplex assembly factor 6 [K18163]
NDUFAF7 (103220479): NADH dehydrogenase [ubiquinone] 1 alpha subcomplex assembly factor 7 [K18164]
COA1 (103226155): cytochrome c oxidase assembly factor 1 [K18173]
103231354: cytochrome c oxidase assembly factor 3, animal type [K18175]
COA3 (103243804): cytochrome c oxidase assembly factor 3, animal type [K18175]
COA4 (103248021): cytochrome c oxidase assembly factor 4 [K18177]
COA5 (103241099): cytochrome c oxidase assembly factor 5 [K18178]
COA6 (103230782): cytochrome c oxidase assembly factor 6 [K18179]
COA7 (103224805): cytochrome c oxidase assembly factor 7 [K18180]
COX16 (103229262): cytochrome c oxidase assembly protein subunit 16 [K18182]
COX19 (103246898): cytochrome c oxidase assembly protein subunit 19 [K18183]
103218044: cytochrome c oxidase assembly protein subunit 20 [K18184]
COX20 (103230894): cytochrome c oxidase assembly protein subunit 20 [K18184]
PRKG2 (103235875): protein kinase, cGMP-dependent, type II [K19477; EC 2.7.11.12]
CPT1B (103223575): carnitine palmitoyltransferase 1B [K19523; EC 2.3.1.21]
CPT1C (103235051): carnitine palmitoyltransferase 1C [K19524; EC 2.3.1.21]
DPF3 (103229293): double PHD fingers 3 [K22198]
DPF1 (103234621): double PHD fingers 1 [K22198]
KLB (103246203): klotho beta [K22404]
PRDM16 (103225739): PR/SET domain 16 [K22410; EC 2.1.1.367]
ZNF516 (103244061): zinc finger protein 516 [K22411]
FGF21 (103234997): fibroblast growth factor 21 [K22429]
NDUFAF8 (103243713): NADH dehydrogenase [ubiquinone] 1 alpha subcomplex assembly factor 8 [K24726]
